EMBL GEMs Mycobacterium bacteremicum DSM 45578: genome-scale metabolic model of Mycobacterium bacteremicum DSM 45578
Built automatically with CarveMe from the RefSeq genome (Machado et al. 2018, PMID 30192979).

The model has 1487 reactions, 1057 metabolites and 987 genes. Metabolites by compartment: cytosol 784, extracellular space 147, periplasm 126.
The model file names no subsystems; reactions are grouped by the subsystem or pathway that their identifiers have in BiGG, VMH, KEGG or MetaCyc, so a group may be only a fragment of its pathway.

Subsystems (reactions, genes):
- Exchange and demand reactions: 146, 0
- Cofactor and Prosthetic Group Biosynthesis: 112, 109
- Transport, Inner Membrane: 102, 65
- Nucleotide Salvage Pathway: 94, 71
- Transport: 90, 84
- Alternate Carbon Metabolism: 83, 97
- Glycerophospholipid metabolism: 79, 19
- Cell Envelope Biosynthesis: 71, 54
- Membrane Lipid Metabolism: 39, 37
- Transport, Outer Membrane Porin: 38, 1
- Arginine and proline metabolism: 34, 38
- Transport, extracellular: 34, 24
- Inorganic Ion Transport and Metabolism: 29, 18
- Glycolysis / Gluconeogenesis: 23, 32
- Purine and Pyrimidine Biosynthesis: 22, 25
- Reactions with no subsystem: 21, 15
- Methionine Metabolism: 20, 13
- Oxidative Phosphorylation: 20, 34
- Tyrosine, Tryptophan, and Phenylalanine Metabolism: 19, 20
- Valine, leucine, and isoleucine metabolism: 17, 21
- Citric Acid Cycle: 14, 19
- Threonine and Lysine Metabolism: 13, 16
- Fatty Acid Metabolism: 12, 8
- Folate Metabolism: 12, 15
- Pyruvate metabolism: 11, 19
- Histidine metabolism: 11, 12
- Nitrogen metabolism: 10, 13
- Membrane Metabolism: 10, 2
- Aromatic Compound degradation: 10, 8
- Carbohydrates and related molecules: 9, 4
- Glycine and Serine Metabolism: 9, 10
- 4 hydroxyphenylacetate catabolism: 8, 6
- Vitamins and Cofactor Biosynthesis: 8, 6
- Cysteine Metabolism: 8, 15
- Redox Metabolism: 8, 12
- Phosphate and sulfur: 8, 2
- Pentose phosphate pathway: 8, 12
- Anaplerotic Reactions: 8, 8
- Murein Recycling: 7, 10
- Alanine and Aspartate Metabolism: 7, 9
- Sulfur metabolism: 6, 4
- Lysine metabolism: 6, 6
- Fatty acid activation: 6, 8
- Central Metabolism: 6, 7
- Glutamate metabolism: 6, 12
- Aromatic Compounds Degradation, B Ketoadipate pathway: 5, 3
- Transport, Outer Membrane: 5, 1
- Lipids: 5, 6
- Methylglyoxal Metabolism: 5, 6
- Murein Biosynthesis: 5, 4
- Butanoate metabolism: 4, 6
- TCA cycle: 4, 4
- Polyprenyl Metabolism: 4, 1
- Valine, leucine and isoleucine degradation: 4, 2
- Glyoxylate Metabolism: 4, 3
- Fatty Acid Degradation: 3, 9
- Propanoate metabolism: 3, 13
- Nucleotide Metabolism: 3, 3
- Amino Acid Metabolism: 3, 5
- Glycerolipid metabolism: 3, 8
- Other Amino Acid Metabolism: 3, 4
- Pyrimidine metabolism: 3, 2
- Membrane bioenergetics: 3, 3
- Galactose metabolism: 3, 1
- Putative Transporters: 3, 1
- Glyoxylate and dicarboxylate metabolism: 3, 5
- Glycine, serine, alanine, and threonine metabolism: 3, 3
- Fructose and mannose metabolism: 3, 5
- Amino acids and related molecules: 3, 2
- Pentose and glucuronate interconversions: 3, 3
- PHAs Metabolism: 2, 1
- Purine synthesis: 2, 1
- Purine metabolism: 2, 2
- Glycine, serine and threonine metabolism: 2, 3
- Alternate Carbon and Nitrogen source, Amines and Polyamines Metabolism: 2, 3
- Starch and sucrose metabolism: 2, 2
- Riboflavin metabolism: 2, 3
- Glucan Metabolism: 2, 2
- Glutathione metabolism: 2, 1
- Tyrosine metabolism: 2, 2
- Channel-type facilitator: 2, 5
- Laminarine Metabolism: 2, 2
- Mannitol Metabolism: 2, 1
- Sugar Metabolism: 2, 2
- Energy Metabolism: 2, 2
- NAD Metabolism: 2, 1
- Biomass and maintenance functions: 2, 3
- Gluconeogenesis: 2, 4
- Phenylalanine metabolism: 2, 0
- Respiration: 2, 2
- Cofactor Metabolism: 2, 2
- Xylan Metabolism: 2, 1
- Benzoate degradation: 1, 3
- Urea cycle and metabolism of amino groups: 1, 1
- Aminosugars metabolism: 1, 1
- Vitamins & Cofactor Biosynthesis: 1, 1
- Nucleotides and nucleic acids: 1, 0
- Transport of unknown mechanism: 1, 0
- Thiamine metabolism: 1, 1
- IMP Biosynthesis: 1, 3
- Ubiquinone Biosynthesis: 1, 1
- Starch metabolism: 1, 1
- beta-Alanine metabolism: 1, 0
- Cellulose Metabolism: 1, 0
- Folate biosynthesis: 1, 0
- UTP/CTP de novo Synthesis: 1, 1
- Methane metabolism: 1, 2
- Wood Ljungadhl Pathway: 1, 2
- Photosynthesis: 1, 0
- Respiratory chain: 1, 2
- One carbon pool by folate: 1, 1
- Glycogen Metabolism: 1, 1
- Terpenoid backbone biosynthesis: 1, 1
- Inositol phosphate metabolism: 1, 1
- 1 2 Propanediol Catabolism: 1, 1
- Inositol Metabolism: 1, 1
- Nicotinate and nicotinamide metabolism: 1, 1
- Other: 1, 0
- Photorespiration/Glyoxylate Degredation: 1, 1
- CoA Biosynthesis: 1, 1
- Vitamin B6 metabolism: 1, 1
- Pyridoxine Metabolism: 1, 1
- Nucleotides: 1, 2
- Secondary transporters: 1, 0
- Oxidoreduction of electron transfer metabolites: 1, 1
- SUCC transport: 1, 1
- Lipopolysaccharide biosynthesis: 1, 1
- Cofactor and Prosthetic Group Metabolism: 1, 4
- Tryptophan metabolism: 1, 1
- UREA CYCLE: 1, 3
- Aromatic Compounds Degradation, Toluene Pathway: 1, 2

Biomass reaction Biomass reaction: 0.000215957 10-Formyltetrahydrofolate + 0.497466 L-Alanine + 0.000215957 S-Adenosyl-L-methionine + 0.286451 L-Arginine + 0.233442 L-Asparagine + 0.233442 L-Aspartate + 52.4155 ATP + 0.00504062 Calcium + 0.00504062 Chloride + 0.000557809 Coenzyme A + 9.68419e-05 Co2+ + 0.129292 CTP + 0.000686609 Cu2+ + 0.0886878 L-Cysteine + 0.0253397 DATP + 0.0261638 DCTP + 0.0261638 DGTP + 0.0253397 DTTP + 0.000215957 Flavin adenine dinucleotide oxidized + 0.00650293 Fe2+ + 0.00756142 Fe3+ + 0.254849 L-Glutamine + 0.254849 L-Glutamate + 0.59329 Glycine + 0.208303 GTP + 47.0666 H2O + 0.0917461 L-Histidine + 0.281354 L-Isoleucine + 0.189029 Potassium + 0.436303 L-Leucine + 0.332324 L-Lysine + 0.148832 L-Methionine + 0.00840103 Magnesium + 0.000215957 5,10-Methylenetetrahydrofolate + 0.000669178 Mn2+ + 9.68419e-05 Menaquinol 8 + 0.00177318 Nicotinamide adenine dinucleotide + 0.000432883 Nicotinamide adenine dinucleotide phosphate + 0.179414 L-Phenylalanine + 0.214074 L-Proline + 0.000215957 Pyridoxal 5'-phosphate + 0.000215957 Riboflavin + 0.208977 L-Serine + 0.004201 Sulfate + 0.000215957 5,6,7,8-Tetrahydrofolate + 0.000215957 Thiamine diphosphate + 0.245675 L-Threonine + 0.0550478 L-Tryptophan + 0.133541 L-Tyrosine + 0.0968419 Undecaprenyl-diphospho-N-acetylmuramoyl-(N-acetylglucosamine)-L-ala-D-glu-meso-2,6-diaminopimeloyl-D-ala-D-ala + 0.139553 UTP + 0.409798 L-Valine + 0.000330231 Zinc => 52.2462 ADP + 52.2462 H+ + 52.242 Phosphate + 0.749462 Diphosphate